# C5-Branched dibasic acid metabolism - Priestia flexa
KEGG pathway bfx00660
Organism: Priestia flexa (Prokaryotes > Bacteria > Bacilli > Priestia)
The steps and any description are KEGG's general ones. This genome's genes are matched to them by orthology.
Class: Metabolism > Carbohydrate metabolism

Isoleucine biosynthesis, pyruvate => 2-oxobutanoate (module M00535, partly present)
(1) Pyruvate => (R)-2-Methylmalate. Reaction R07399. No gene is listed for this step.
(2) (R)-2-Methylmalate <=> 2-Methylmaleate. (R)-2-Methylmalate <=> 2-Methylmaleate + H2O (R03896, EC 4.2.1.35). Catalysed by 3-isopropylmalate/(R)-2-methylmalate dehydratase large subunit: BC359_04225; 3-isopropylmalate/(R)-2-methylmalate dehydratase small subunit: BC359_04230.
(3) 2-Methylmaleate <=> D-erythro-3-Methylmalate. 2-Methylmaleate + H2O <=> D-erythro-3-Methylmalate (R03898, EC 4.2.1.35). Catalysed by 3-isopropylmalate/(R)-2-methylmalate dehydratase large subunit: BC359_04225; 3-isopropylmalate/(R)-2-methylmalate dehydratase small subunit: BC359_04230.
(4) D-erythro-3-Methylmalate <=> 2-Oxobutanoate. 2-Oxobutanoate + CO2 + NADH + H+ <=> D-erythro-3-Methylmalate + NAD+ (R00994, EC 1.1.1.85). Catalysed by 3-isopropylmalate dehydrogenase: BC359_04220.

Further reactions
Pyruvate => Parapyruvate. Parapyruvate <=> 2 Pyruvate (R00008, EC 4.1.3.17). Catalysed by 4-hydroxy-4-methyl-2-oxoglutarate aldolase: BC359_11360.
Pyruvate => (S)-2-Acetolactate. (S)-2-Acetolactate + CO2 <=> 2 Pyruvate (R00226, EC 2.2.1.6). Catalysed by acetolactate synthase I/II/III large subunit: BC359_04200; acetolactate synthase I/III small subunit: BC359_04205.
(S)-2-Acetolactate => (R)-Acetoin. (S)-2-Acetolactate <=> (R)-Acetoin + CO2 (R02948, EC 4.1.1.5). Catalysed by acetolactate decarboxylase: BC359_20030.
Itaconate <=> Itaconyl-CoA. ATP + Itaconate + CoA <=> ADP + Orthophosphate + Itaconyl-CoA (R02404, EC 6.2.1.5). Catalysed by succinyl-CoA synthetase alpha subunit: BC359_06730; succinyl-CoA synthetase beta subunit: BC359_06725.
